One subsystem of 283686.18 (emmamglass/ProbioticsAndWomensHealth), a genome-scale metabolic model of Kosakonia radicincitans: 5 reactions and 6 genes.
The model file names no subsystems; reactions are grouped by the subsystem or pathway that their identifiers have in BiGG, VMH, KEGG or MetaCyc, so a group may be only a fragment of its pathway.
Identifiers like krd:A3780_25810 are KEGG genes, often of other species, which seem to stand in for this genome's matching genes.

reaction | equation | compartment | EC | gene rule | PMID
3-hydroxy-5-methylhex-4-enoyl-CoA hydro-lyase | (2E)-5-Methylhexa-2,4-dienoyl-CoA + H2O ⇌ 3-Hydroxy-5-methylhex-4-enoyl-CoA | cytosol | 4.2.1.-, 4.2.1.17 | krd:A3780_25810 or krd:A3780_21190 or krd:A3780_16160 | -
3-hydroxy-5-methylhex-4-enoyl-CoA:NAD+ oxidoreductase | 3-Hydroxy-5-methylhex-4-enoyl-CoA + NAD ⇌ 5-Methyl-3-oxo-4-hexenoyl-CoA + NADH + H+ | cytosol | 1.1.1.35 | krd:A3780_25810 or krd:A3780_16160 | -
3-methylcrotonyl-CoA:acetyl-CoA C-acyltransferase | 5-Methyl-3-oxo-4-hexenoyl-CoA + CoA ⇌ Dimethylacryloyl-CoA + Acetyl-CoA | cytosol | 2.3.1.-, 2.3.1.16 | krd:A3780_16165 or krd:A3780_25805 | -
7-methyl-3-oxo-6-octenoyl-CoA:acetyl-CoA C-acyltransferase | 7-Methyl-3-oxo-6-octenoyl-CoA + CoA ⇌ 5-Methylhex-4-enoyl-CoA + Acetyl-CoA | cytosol | 2.3.1.-, 2.3.1.16 | krd:A3780_16165 or krd:A3780_25805 | -
3-Hydroxy-3-(4-Methylpent-3-En-1-Yl)Glutaryl-Coa Acetate-Lyase (7-Methyl-3-Oxooct-6-Enoyl-Coa-Forming) | 3-Hydroxy-3-(4-methylpent-3-en-1-yl)glutaryl-CoA ⇌ 7-Methyl-3-oxo-6-octenoyl-CoA + Acetate | cytosol | 4.1.3.26, 4.1.3.4 | krd:A3780_10990 | -

Genes: krd:A3780_16165, krd:A3780_25805, krd:A3780_25810, krd:A3780_16160, krd:A3780_21190, krd:A3780_10990

Subsystem: Geraniol degradation